Steroid degradation - Pseudomonas zeae
KEGG pathway pze00984
Organism: Pseudomonas zeae (Prokaryotes > Bacteria > other Gammaproteobacteria > Pseudomonas)
Projected from a reference pathway through KEGG orthologs, so not all of it need apply to this organism.
Class: Metabolism > Xenobiotics biodegradation and metabolism

Reactions:
* Cholesterol => Cholest-4-en-3-one. Cholesterol + Oxygen <=> Cholest-4-en-3-one + Hydrogen peroxide (R01459, EC 1.1.3.6). Catalysed by cholesterol oxidase: HU754_027890.
* 3-Hydroxy-9,10-secoandrosta-1,3,5(10)-triene-9,17-dione => 3,4-Dihydroxy-9,10-secoandrosta-1,3,5(10)-triene-9,17-dione. 3-Hydroxy-9,10-secoandrosta-1,3,5(10)-triene-9,17-dione + Reduced FMN + Oxygen <=> 3,4-Dihydroxy-9,10-secoandrosta-1,3,5(10)-triene-9,17-dione + FMN + H2O (R09819, EC 1.14.14.12). Catalysed by 3-hydroxy-9,10-secoandrosta-1,3,5(10)-triene-9,17-dione monooxygenase reductase component: HU754_017585.
* 3-[(3aS,4S,5R,7aS)-5-Hydroxy-7a-methyl-1-oxooctahydro-1H-inden-4-yl]-3-oxopropanoyl-CoA => Acetyl-CoA + (3aS,4S,5R,7aS)-5-Hydroxy-7a-methyl-1-oxooctahydro-1H-indene-4-carboxyl-CoA. 3-[(3aS,4S,5R,7aS)-5-Hydroxy-7a-methyl-1-oxooctahydro-1H-inden-4-yl]-3-oxopropanoyl-CoA + CoA <=> (3aS,4S,5R,7aS)-5-Hydroxy-7a-methyl-1-oxooctahydro-1H-indene-4-carboxyl-CoA + Acetyl-CoA (R13479, EC 2.3.1.16). Catalysed by acetyl-CoA acyltransferase: fadA (HU754_020635), HU754_021645.
* 9-Carboxy-6-methyl-3,7-dioxononanoyl-CoA => Acetyl-CoA + 7-Carboxy-4-methyl-5-oxoheptanoyl-CoA. 9-Carboxy-6-methyl-3,7-dioxononanoyl-CoA + CoA <=> 7-Carboxy-4-methyl-5-oxoheptanoyl-CoA + Acetyl-CoA (R13483, EC 2.3.1.16). Catalysed by acetyl-CoA acyltransferase: fadA, HU754_021645.
* (25R)-3-Oxocholest-4-en-26-oyl-CoA <=> (25S)-3-Oxocholest-4-en-26-oyl-CoA (R13462, EC 5.1.99.4). Catalysed by alpha-methylacyl-CoA racemase: HU754_022370.
* 3,24-Dioxocholest-4-en-26-oyl-CoA => Propanoyl-CoA + 3-Oxochol-4-en-24-oyl-CoA. 3,24-Dioxocholest-4-en-26-oyl-CoA + CoA <=> 3-Oxochol-4-en-24-oyl-CoA + Propanoyl-CoA (R13467, EC 2.3.1.16). Catalysed by acetyl-CoA acyltransferase: fadA, HU754_021645.
* 3,22-Dioxochol-4-en-24-oyl-CoA => Acetyl-CoA + 3-Oxopregnene-20-carboxyl-CoA. 3,22-Dioxochol-4-en-24-oyl-CoA + CoA <=> 3-Oxopregnene-20-carboxyl-CoA + Acetyl-CoA (R13471, EC 2.3.1.16). Catalysed by acetyl-CoA acyltransferase: fadA, HU754_021645.
